A KEGG organism pathway
Organism: Lancefieldella parvula (Prokaryotes > Bacteria > Actinomycetota > Lancefieldella)
Genes are placed on KEGG's reference pathway by orthology. The organism may not use every step.

Reactions
L-Selenocysteine => L-Alanine + Hydrogen selenide. L-Selenocysteine + Reduced acceptor <=> Hydrogen selenide + L-Alanine + Acceptor (R03599, EC 4.4.1.16). Catalysed by cysteine desulfurase / selenocysteine lyase: Apar_0399.
Hydrogen selenide => Selenophosphoric acid. ATP + Hydrogen selenide + H2O <=> AMP + Selenophosphoric acid + Orthophosphate (R03595, EC 2.7.9.3). Catalysed by selenide, water dikinase: Apar_0252.
L-Selenocystathionine => Selenohomocysteine. L-Selenocystathionine + H2O <=> Selenohomocysteine + Ammonia + Pyruvate (R04941, EC 4.4.1.13). Catalysed by cysteine-S-conjugate beta-lyase: Apar_0598.
L-Selenomethionine => Selenomethionyl-tRNA(Met). ATP + L-Selenomethionine + tRNA(Met) <=> AMP + Diphosphate + Selenomethionyl-tRNA(Met) (R04773, EC 6.1.1.10). Catalysed by methionyl-tRNA synthetase: Apar_1085, Apar_0881.
Selenate => Selenite. Selenite + H2O + Ferricytochrome c <=> Selenate + Ferrocytochrome c (R07229, EC 1.97.1.9). Catalysed by putative selenate reductase: Apar_0237.
Selenite => Hydrogen selenide. Hydrogen selenide + 3 NADP+ + 3 H2O <=> Selenite + 3 NADPH + 5 H+ (R03596, EC 1.8.1.9). Catalysed by thioredoxin reductase (NADPH): Apar_0907, Apar_0765.
Methylselenic acid => Methaneselenol. 2 NADPH + 2 H+ + Methylselenic acid <=> 2 NADP+ + 2 H2O + Methaneselenol (R09372, EC 1.8.1.9). Catalysed by thioredoxin reductase (NADPH): Apar_0907, Apar_0765.

This pathway is Selenocompound metabolism - Lancefieldella parvula.
KEGG pathway apv00450
Class: Metabolism > Metabolism of other amino acids
